# Sphingolipid metabolism - Amycolatopsis albispora
KEGG pathway aab00600
Organism: Amycolatopsis albispora (Prokaryotes > Bacteria > Actinomycetota > Amycolatopsis)
Genes are placed on KEGG's reference pathway by orthology. The organism may not use every step.
Class: Metabolism > Lipid metabolism

Reactions:
* N-Acylsphingosine => Sphingosine. N-Acylsphingosine + H2O <=> Fatty acid + Sphingosine (R01494, EC 3.5.1.23). Catalysed by neutral ceramidase: A4R43_11370.
* Sphingosine 1-phosphate => Ethanolamine phosphate. Sphingosine 1-phosphate <=> Ethanolamine phosphate + Hexadecenal (R06516, EC 4.1.2.27). Catalysed by sphinganine-1-phosphate aldolase: A4R43_11355.
* Dihydroceramide => Sphinganine. Dihydroceramide + H2O <=> Fatty acid + Sphinganine (R06518, EC 3.5.1.23). Catalysed by neutral ceramidase: A4R43_11370.
* Sphinganine 1-phosphate => Ethanolamine phosphate. Sphinganine 1-phosphate <=> Ethanolamine phosphate + Hexadecanal (R02464, EC 4.1.2.27). Catalysed by sphinganine-1-phosphate aldolase: A4R43_11355.
* Phytoceramide => Phytosphingosine. Phytoceramide + H2O <=> Fatty acid + Phytosphingosine (R06528, EC 3.5.1.23). Catalysed by neutral ceramidase: A4R43_11370.
* Digalactosylceramide => Galactosylceramide. Digalactosylceramide + H2O <=> Galactosylceramide + D-Galactose (R04019, EC 3.2.1.22). Catalysed by alpha-galactosidase: A4R43_12120, A4R43_15645.
* Lactosylceramide => Glucosylceramide. Lactosylceramide + H2O <=> Glucosylceramide + D-Galactose (R03355, EC 3.2.1.23). Catalysed by beta-galactosidase: A4R43_24300.
* Gangliotriaosylceramide-II3 sulfate => Lactosylceramide sulfate. Gangliotriaosylceramide-II3 sulfate + H2O <=> Lactosylceramide sulfate + N-Acetyl-D-galactosamine (R12963, EC 3.2.1.52). Catalysed by hexosaminidase: A4R43_14445, A4R43_24165, A4R43_39435.
* GM4 => Galactosylceramide. Galactosylceramide + N-Acetylneuraminate <=> GM4 + H2O (R04018, EC 3.2.1.18). Catalysed by sialidase-1: A4R43_01560, A4R43_06755, A4R43_37780.
* Globoside => alpha-D-Galactosyl-(1->4)-beta-D-galactosyl-(1->4)-beta-D-glucosyl-(1<->1)-ceramide. alpha-D-Galactosyl-(1->4)-beta-D-galactosyl-(1->4)-beta-D-glucosyl-(1<->1)-ceramide + N-Acetyl-D-galactosamine <=> Globoside + H2O (R04184, EC 3.2.1.52). Catalysed by hexosaminidase: A4R43_14445, A4R43_24165, A4R43_39435.
* alpha-D-Galactosyl-(1->4)-beta-D-galactosyl-(1->4)-beta-D-glucosyl-(1<->1)-ceramide => Lactosylceramide. alpha-D-Galactosyl-(1->4)-beta-D-galactosyl-(1->4)-beta-D-glucosyl-(1<->1)-ceramide + H2O <=> D-Galactose + Lactosylceramide (R03618, EC 3.2.1.22). Catalysed by alpha-galactosidase: A4R43_12120, A4R43_15645.
* N-Acetyl-D-galactosaminyl-(N-acetylneuraminyl)-D-galactosyl-D-glucosylceramide => GM3. N-Acetyl-D-galactosaminyl-(N-acetylneuraminyl)-D-galactosyl-D-glucosylceramide + H2O <=> GM3 + N-Acetyl-D-galactosamine (R04586, EC 3.2.1.52). Catalysed by hexosaminidase: A4R43_14445, A4R43_24165, A4R43_39435.
* GM3 => Lactosylceramide. Lactosylceramide + N-Acetylneuraminate <=> GM3 + H2O (R03491, EC 3.2.1.18). Catalysed by sialidase-1: A4R43_01560, A4R43_06755, A4R43_37780.
* GA2 => Lactosylceramide. GA2 + H2O <=> Lactosylceramide + N-Acetyl-D-galactosamine (R03492, EC 3.2.1.52). Catalysed by hexosaminidase: A4R43_14445, A4R43_24165, A4R43_39435.
